# Lysine biosynthesis - Rhodococcus gordoniae
KEGG pathway rgor00300
Organism: Rhodococcus gordoniae (Prokaryotes > Bacteria > Actinomycetota > Rhodococcus)
Projected from a reference pathway through KEGG orthologs, so not all of it need apply to this organism.
Class: Metabolism > Amino acid metabolism

Lysine biosynthesis, succinyl-DAP pathway, aspartate => lysine (module M00016, complete in this genome)
Step 1: L-Aspartate => 4-Phospho-L-aspartate. ATP + L-Aspartate <=> ADP + 4-Phospho-L-aspartate (R00480, EC 2.7.2.4). Catalysed by aspartate kinase: NMQ04_01830.
Step 2: 4-Phospho-L-aspartate => L-Aspartate 4-semialdehyde. L-Aspartate 4-semialdehyde + Orthophosphate + NADP+ <=> 4-Phospho-L-aspartate + NADPH + H+ (R02291, EC 1.2.1.11). Catalysed by aspartate-semialdehyde dehydrogenase: NMQ04_01835.
Step 3: L-Aspartate 4-semialdehyde => (2S,4S)-4-Hydroxy-2,3,4,5-tetrahydrodipicolinate. L-Aspartate 4-semialdehyde + Pyruvate <=> (2S,4S)-4-Hydroxy-2,3,4,5-tetrahydrodipicolinate + H2O (R10147, EC 4.3.3.7). Catalysed by 4-hydroxy-tetrahydrodipicolinate synthase: dapA (NMQ04_08805), NMQ04_21095.
Step 4: (2S,4S)-4-Hydroxy-2,3,4,5-tetrahydrodipicolinate => 2,3,4,5-Tetrahydrodipicolinate. 2,3,4,5-Tetrahydrodipicolinate + NAD+ + H2O <=> (2S,4S)-4-Hydroxy-2,3,4,5-tetrahydrodipicolinate + NADH + H+ (R04198, EC 1.17.1.8). Catalysed by 4-hydroxy-tetrahydrodipicolinate reductase: dapB (NMQ04_08775). Alternatively: 2,3,4,5-Tetrahydrodipicolinate + NADP+ + H2O <=> (2S,4S)-4-Hydroxy-2,3,4,5-tetrahydrodipicolinate + NADPH + H+ (R04199, EC 1.17.1.8). Catalysed by 4-hydroxy-tetrahydrodipicolinate reductase: dapB.
Step 5: 2,3,4,5-Tetrahydrodipicolinate => N-Succinyl-2-L-amino-6-oxoheptanedioate. Succinyl-CoA + 2,3,4,5-Tetrahydrodipicolinate + H2O <=> CoA + N-Succinyl-2-L-amino-6-oxoheptanedioate (R04365, EC 2.3.1.117). Catalysed by 2,3,4,5-tetrahydropyridine-2,6-dicarboxylate N-succinyltransferase: dapD (NMQ04_05880).
Step 6: N-Succinyl-2-L-amino-6-oxoheptanedioate <=> N-Succinyl-LL-2,6-diaminoheptanedioate. N-Succinyl-LL-2,6-diaminoheptanedioate + 2-Oxoglutarate <=> N-Succinyl-2-L-amino-6-oxoheptanedioate + L-Glutamate (R04475, EC 2.6.1.17). Catalysed by acetylornithine/N-succinyldiaminopimelate aminotransferase: NMQ04_11735; N-succinyldiaminopimelate aminotransferase: NMQ04_03815.
Step 7: N-Succinyl-LL-2,6-diaminoheptanedioate => LL-2,6-Diaminoheptanedioate. N-Succinyl-LL-2,6-diaminoheptanedioate + H2O <=> Succinate + LL-2,6-Diaminoheptanedioate (R02734, EC 3.5.1.18). Catalysed by succinyl-diaminopimelate desuccinylase: dapE (NMQ04_05885).
Step 8: LL-2,6-Diaminoheptanedioate <=> meso-2,6-Diaminoheptanedioate (R02735, EC 5.1.1.7). Catalysed by diaminopimelate epimerase: dapF (NMQ04_08950).
Step 9: meso-2,6-Diaminoheptanedioate => L-Lysine. meso-2,6-Diaminoheptanedioate <=> L-Lysine + CO2 (R00451, EC 4.1.1.20). Catalysed by diaminopimelate decarboxylase: lysA (NMQ04_07345).

Further reactions
meso-2,6-Diaminoheptanedioate => UDP-N-acetylmuramoyl-L-alanyl-gamma-D-glutamyl-meso-2,6-diaminopimelate. ATP + UDP-N-acetylmuramoyl-L-alanyl-D-glutamate + meso-2,6-Diaminoheptanedioate <=> ADP + Orthophosphate + UDP-N-acetylmuramoyl-L-alanyl-gamma-D-glutamyl-meso-2,6-diaminopimelate (R02788, EC 6.3.2.13). Catalysed by UDP-N-acetylmuramoyl-L-alanyl-D-glutamate--2,6-diaminopimelate ligase: NMQ04_10280, NMQ04_12660.
UDP-N-acetylmuramoyl-L-alanyl-gamma-D-glutamyl-meso-2,6-diaminopimelate => UDP-N-acetylmuramoyl-L-alanyl-D-glutamyl-6-carboxy-L-lysyl-D-alanyl-D-alanine. ATP + UDP-N-acetylmuramoyl-L-alanyl-gamma-D-glutamyl-meso-2,6-diaminopimelate + D-Alanyl-D-alanine <=> ADP + Orthophosphate + UDP-N-acetylmuramoyl-L-alanyl-D-glutamyl-6-carboxy-L-lysyl-D-alanyl-D-alanine (R04617, EC 6.3.2.10). Catalysed by UDP-N-acetylmuramoyl-tripeptide--D-alanyl-D-alanine ligase: NMQ04_12655.
L-Homoserine <=> L-Aspartate 4-semialdehyde. L-Homoserine + NAD+ <=> L-Aspartate 4-semialdehyde + NADH + H+ (R01773, EC 1.1.1.3). Catalysed by homoserine dehydrogenase: NMQ04_07350.
L-Homoserine <=> L-Aspartate 4-semialdehyde. L-Homoserine + NADP+ <=> L-Aspartate 4-semialdehyde + NADPH + H+ (R01775, EC 1.1.1.3). Catalysed by homoserine dehydrogenase: NMQ04_07350.

Compounds on the reference map, across all species
Acetyl-CoA; 2-Oxoglutarate; L-Lysine; L-Aspartate; L-Homoserine; 2-Oxoadipate; L-Aspartate 4-semialdehyde; N6-(L-1,3-Dicarboxypropyl)-L-lysine; LL-2,6-Diaminoheptanedioate; meso-2,6-Diaminoheptanedioate; L-2-Aminoadipate; (R)-2-Hydroxybutane-1,2,4-tricarboxylate; 4-Phospho-L-aspartate; L-2-Amino-6-oxoheptanedioate; 2,3,4,5-Tetrahydrodipicolinate; (Z)-But-1-ene-1,2,4-tricarboxylate; L-2-Aminoadipate 6-semialdehyde; N6-Acetyl-LL-2,6-diaminoheptanedioate; N-Succinyl-LL-2,6-diaminoheptanedioate; N-Succinyl-2-L-amino-6-oxoheptanedioate; UDP-N-acetylmuramoyl-L-alanyl-gamma-D-glutamyl-meso-2,6-diaminopimelate; UDP-N-acetylmuramoyl-L-alanyl-D-glutamyl-6-carboxy-L-lysyl-D-alanyl-D-alanine; alpha-Aminoadipoyl-S-acyl enzyme; N-Acetyl-L-2-amino-6-oxopimelate; L-2-Aminoadipate adenylate; Homoisocitrate; L-Pyrrolysine; LysW-gamma-L-alpha-aminoadipate; LysW-gamma-L-alpha-aminoadipyl 6-phosphate; LysW-gamma-L-alpha-aminoadipate 6-semialdehyde; LysW-gamma-L-lysine; (2S,4S)-4-Hydroxy-2,3,4,5-tetrahydrodipicolinate; (2R,3R)-3-Methylornithine; (2R,3R)-3-Methylornithinyl-N6-lysine; (2R,3R)-3-Methylglutamyl-5-semialdehyde-N6-lysine

Modules complete in this genome
Lysine biosynthesis, succinyl-DAP pathway, aspartate => lysine (M00016)

Related pathways
Glycolysis / Gluconeogenesis; Citrate cycle (TCA cycle); Alanine, aspartate and glutamate metabolism; Glycine, serine and threonine metabolism; Lysine degradation; Peptidoglycan biosynthesis; Pyruvate metabolism
